AGORA2 Neisseria elongata subsp glycolytica ATCC 29315: Respiration
Organism: Neisseria elongata subsp glycolytica ATCC 29315
10 reactions and 8 genes.
Reactions are grouped by the subsystem they have in other AGORA2 strains.

- ADP [cytoplasm] + 4 H+ [periplasm] + phosphate [cytoplasm] => ATP [cytoplasm] + H2O [cytoplasm] + 3 H+ [cytoplasm]. ATP synthase (four protons for one ATP), periplasmatic, no gene assigned.
- 2 Ferrocytochrome C + 2 H+ + 0.5 O2 => 2 Ferricytochrome c + H2O in the cytoplasm. cytochrome-c oxidase (2 protons) (EC 1.9.3.1), encoded by g.2182.peg.435 or g.2182.peg.341 or g.2182.peg.2377 or g.2182.peg.31 or g.2182.peg.134.
- 4 H+ [cytoplasm] + Menaquinol 8 [cytoplasm] + 0.5 O2 [cytoplasm] => H2O [cytoplasm] + 4 H+ [periplasm] + Menaquinone 8 [cytoplasm]. Cytochrome oxidase, proton pump (Menaquinol), periplasmatic, no gene assigned.
- H+ + NADH + Riboflavin => NAD+ + Reduced riboflavin in the cytoplasm. flavin reductase (NAD) (EC 1.5.1.36, 1.5.1.41), encoded by g.2182.peg.1600.
- Reduced ferredoxin + NADP+ <=> Oxidized ferredoxin + H+ + NADPH in the cytoplasm. ferredoxin oxidoreductase (EC 1.18.1.2), encoded by g.2182.peg.604 or g.2182.peg.775.
- 4.5 H+ [cytoplasm] + NADH [cytoplasm] + Ubiquinone-8 [cytoplasm] => 3.5 H+ [periplasm] + NAD+ [cytoplasm] + Ubiquinol-8 [cytoplasm]. NADH dehydrogenase (ubiquinone-8 & 3.5 protons), periplasmatic, no gene assigned.
- 2 H+ [periplasm] + Menaquinol 8 [cytoplasm] + 2 Nitrite [periplasm] => 2 H2O [periplasm] + Menaquinone 8 [cytoplasm] + 2 Nitric oxide [periplasm]. NO-forming nitrite reductase, copper containing (Menaquinol), periplasmatic, no gene assigned.
- 2 H+ [periplasm] + 2 Nitrite [periplasm] + Ubiquinol-8 [cytoplasm] => 2 H2O [periplasm] + 2 Nitric oxide [periplasm] + Ubiquinone-8 [cytoplasm]. NO-forming nitrite reductase, copper containing (Ubiquinol), periplasmatic, no gene assigned.
- 2 H+ [cytoplasm] + Nitrate [cytoplasm] + Ubiquinol-8 [cytoplasm] => H2O [cytoplasm] + 2 H+ [periplasm] + Nitrite [cytoplasm] + Ubiquinone-8 [cytoplasm]. Nitrate reductase (Ubiquinol-8), periplasmatic, no gene assigned.
- 2 H+ [cytoplasm] + Menaquinol 8 [cytoplasm] + Nitrate [cytoplasm] => H2O [cytoplasm] + 2 H+ [periplasm] + Menaquinone 8 [cytoplasm] + Nitrite [cytoplasm]. Nitrate reductase (Menaquinol-8), periplasmatic, no gene assigned.

Genes: g.2182.peg.435, g.2182.peg.341, g.2182.peg.2377, g.2182.peg.31, g.2182.peg.134, g.2182.peg.1600, g.2182.peg.604, g.2182.peg.775